# Spg7
Organism: Mus musculus (translated from human by orthology)
Modification: phosphorylation
Evidence: text mining, prediction, high-throughput screens or automatic expansion of pathway diagrams; not curated as such by hand; the effect may be indirect
Protein name: Mitochondrial inner membrane m-AAA protease component paraplegin

Proteins and sites reported downstream:
1. Nfkbia: Ser32 [REACH; PMID 22783258]
2. Nr3c1: Ser243 [Sparser; PMID 25159466]
3. Prkd1: Ser744 [REACH; PMID 25000413]; Ser748 [REACH; PMID 25000413]
4. Raf1: Ser338 [Sparser; PMID 15007072]